Organism: Bacteroides clarus YIT 12056
Category: Metabolite Pathway / Metabolic
Propagated by homology from SMP0121348

Summary:
Fatty acid oxidation is also known as beta-oxidation. Fatty acids are an important energy source because they are anhydrous and can be reduced. Fatty acids are good sources of energy as they yield more energy than carbohydrates. The fatty acid oxidation pathway degrades fatty acids into acetyl-CoA under anaerobic and aerobic conditions. Enzymes of this pathway can process short and long chain fatty acids. The first step in the pathway is the conversion of acyl-CoA to enoyl-CoA. The pathway continues in a cycle, each turn removing two carbon atoms from the input acyl-CoA to produce acetyl-CoA. Each turn also produces NADH.

Reactions among these elements:
1. Hexanoyl-CoA + Hydrogen Ion + an oxidized electron-transfer flavoprotein  => Reduced electron-transfer flavoprotein + (2E)-Hexenoyl-CoA

Proteins:
Arylsulfatase; Glutamate dehydrogenase

Genes in the diagram:
HMPREF9445_03245, HMPREF9445_02025, HMPREF9445_03107, HMPREF9445_03054, HMPREF9445_03208

Compounds and other labels in the diagram:
(2E)-Hexenoyl-CoA; 3-Hydroxyhexanoyl-CoA; 3-Oxohexanoyl-CoA; Acetyl-CoA; Adenosine monophosphate; Adenosine triphosphate; an oxidized electron-transfer flavoprotein ; Butyryl-CoA; Caproic acid; Coenzyme A; Fatty acid; Hexanoyl-CoA; Hydrogen Ion; NAD; NADH; Peptide; Reduced electron-transfer flavoprotein; Water

Pathway: Fatty Acid Oxidation (Hexanoate) (SMP0377330)